Organism: Lotus japonicus
Source: MapMan bin assignment (MapMan store resource 543)

Genes assigned to this bin (3):
- lotjagi6g1v0145100
- lotjagi2g1v0356400
- lotjagi1g1v0017400

MapMan bin: Amino acid metabolism > serine group amino acid biosynthesis > cysteine > serine O-acetyltransferase (SAT)
Identifier: 4.4.2.1
Parent bin: Amino acid metabolism > serine group amino acid biosynthesis > cysteine
